Metabolic network seed_Seed272560_3 of Burkholderia pseudomallei (strain K96243): one group of reactions.

- L-Glutamate:NADP+ oxidoreductase (deaminating) (rxn00184): NADP(+) + L-glutamate + H2O <=> 2-oxoglutarate + NADPH + H(+) + NH4(+) [cytoplasm]. Genes: peg.5267
- L-glutamate:ferredoxin oxidoreductase (transaminating) (rxn12822): 2-oxoglutarate + 2 a reduced ferredoxin [iron-sulfur] cluster + L-glutamine <=> 2 an oxidized ferredoxin [iron-sulfur] cluster + 2 L-glutamate [cytoplasm]. Genes: peg.5148
- L-Glutamate:NADP+ oxidoreductase (transaminating) (rxn00085): NADP(+) + 2 L-glutamate <=> 2-oxoglutarate + NADPH + H(+) + L-glutamine [cytoplasm]. Genes: peg.5285 and peg.5286
- glycine:oxygen oxidoreductase (deaminating) (rxn00269): glycine + O2 + H2O => glyoxylate + NH4(+) + H2O2 [cytoplasm]. Genes: peg.5281
- Pyridoxine 5-phosphate:oxygen oxidoreductase (rxn00209): pyridoxine 5'-phosphate + O2 => pyridoxal 5'-phosphate + H2O2 [cytoplasm]. Genes: peg.3136
- Pyridoxamine-5'-phosphate:oxygen oxidoreductase (deaminating) (rxn00208): pyridoxamine 5'-phosphate + O2 + H2O => pyridoxal 5'-phosphate + NH4(+) + H2O2 [cytoplasm]. Genes: peg.3136
- D-Proline:oxygen oxidoreductase (rxn02071): D-proline + O2 => H2O2 + 1-pyrroline-2-carboxylate [cytoplasm]. Genes: peg.835
- cis-4-Hydroxy-D-proline:oxygen oxidoreductase (deaminating) (rxn02946): cis-4-hydroxy-D-proline + O2 => 4-hydroxy-1-pyrroline-2-carboxylate + H(+) + H2O2 [cytoplasm]. Genes: peg.835
- glycine oxidase (rxn07295): glycine => 2-iminoacetate [cytoplasm]. Genes: peg.5281
- glycine:lipoylprotein oxidoreductase (decarboxylating and acceptor-aminomethylating) (rxn06377): glycine + Lipoylprotein => CO2 + S Aminomethyldihydrolipoylprotein [cytoplasm]. Genes: peg.5210
- D-Amino acid dehydrogenase (rxn08291): D-alanine + FAD + H2O <=> FADH2 + 2 H(+) + pyruvate + NH4(+) [cytoplasm]. Genes: peg.4067 or peg.678 or peg.5027 or peg.226
- L-Alanine:NAD+ oxidoreductase (deaminating) (rxn00278): L-alanine + NAD(+) + H2O <=> NADH + H(+) + pyruvate + NH4(+) [cytoplasm]. Genes: peg.1130
- L-Aspartic acid:oxygen oxidoreductase (deaminating) (rxn00262): L-aspartate + O2 + H2O => oxaloacetate + NH4(+) + H2O2 [cytoplasm]. Genes: peg.3288
- L-aspartate:oxygen oxidoreductase (rxn00338): L-aspartate + O2 => Iminoaspartate + H2O2 [cytoplasm]. Genes: peg.3288

Group: Oxidoreductases: acting on the CH-NH2 group of donors (EC 1.4)
